A KEGG organism pathway
Organism: Streptomyces atratus (Prokaryotes > Bacteria > Actinomycetota > Streptomyces)
Derived from the reference map by orthology, which does not show that the pathway is active here.
Only part of this genome's gene assignments is listed here.

[Reaction sequence 1]
(1) UDP => dUDP. dUDP + Thioredoxin disulfide + H2O <=> Thioredoxin + UDP (R02018, EC 1.17.4.1). Catalysed by ribonucleoside-diphosphate reductase alpha chain: C5746_27700, C5746_30805; ribonucleoside-diphosphate reductase beta chain: C5746_27695.
(2) dUDP <=> dUTP. ATP + dUDP <=> ADP + dUTP (R02331, EC 2.7.4.6). Catalysed by nucleoside-diphosphate kinase: C5746_14055.
(3) dUTP => dUMP. dUTP + H2O <=> dUMP + Diphosphate (R02100, EC 3.6.1.23). Catalysed by dUTP diphosphatase: C5746_31190.
(4) dUMP => dTMP. 5,10-Methylenetetrahydrofolate + dUMP + NADPH + H+ <=> Tetrahydrofolate + dTMP + NADP+ (R06613, EC 2.1.1.148). Catalysed by thymidylate synthase (FAD): C5746_30495.
(5) dTMP => dTDP. ATP + dTMP <=> ADP + dTDP (R02094, EC 2.7.4.9). Catalysed by dTMP kinase: tmk (C5746_19095).
(6) dTDP <=> dTTP. ATP + dTDP <=> ADP + dTTP (R02093, EC 2.7.4.6). Catalysed by nucleoside-diphosphate kinase: C5746_14055.

[Reaction sequence 2]
(1) UMP <=> UDP. ATP + UMP <=> ADP + UDP (R00158, EC 2.7.4.22). Catalysed by uridylate kinase: C5746_29980.
(2) UDP <=> UTP. ATP + UDP <=> ADP + UTP (R00156, EC 2.7.4.6). Catalysed by nucleoside-diphosphate kinase: C5746_14055.
(3) UTP => CTP. ATP + UTP + Ammonia <=> ADP + Orthophosphate + CTP (R00571, EC 6.3.4.2). Catalysed by CTP synthase: C5746_09680. Alternatively: ATP + UTP + L-Glutamine + H2O <=> ADP + Orthophosphate + CTP + L-Glutamate (R00573, EC 6.3.4.2). Catalysed by CTP synthase: C5746_09680.
(4) CTP <=> CDP. ATP + CDP <=> ADP + CTP (R00570, EC 2.7.4.6). Catalysed by nucleoside-diphosphate kinase: C5746_14055.

[Reaction sequence 3]
(1) ADP => dADP. dADP + Thioredoxin disulfide + H2O <=> Thioredoxin + ADP (R02017, EC 1.17.4.1). Catalysed by ribonucleoside-diphosphate reductase alpha chain: C5746_27700, C5746_30805; ribonucleoside-diphosphate reductase beta chain: C5746_27695.
(2) dADP => dATP. ATP + dADP <=> ADP + dATP (R01137, EC 2.7.4.6). Catalysed by nucleoside-diphosphate kinase: C5746_14055.
(3) New starting compound: GDP => dGDP. dGDP + Thioredoxin disulfide + H2O <=> GDP + Thioredoxin (R02019, EC 1.17.4.1). Catalysed by ribonucleoside-diphosphate reductase alpha chain: C5746_27700, C5746_30805; ribonucleoside-diphosphate reductase beta chain: C5746_27695.
(4) dGDP => dGTP. ATP + dGDP <=> ADP + dGTP (R01857, EC 2.7.4.6). Catalysed by nucleoside-diphosphate kinase: C5746_14055.
(5) New starting compound: CDP => dCDP. dCDP + Thioredoxin disulfide + H2O <=> Thioredoxin + CDP (R02024, EC 1.17.4.1). Catalysed by ribonucleoside-diphosphate reductase alpha chain: C5746_27700, C5746_30805; ribonucleoside-diphosphate reductase beta chain: C5746_27695.
(6) dCDP <=> dCTP. ATP + dCDP <=> ADP + dCTP (R02326, EC 2.7.4.6). Catalysed by nucleoside-diphosphate kinase: C5746_14055.
(7) New starting compound: UDP => dUDP. Reaction R02018 (C5746_27700, C5746_30805, C5746_27695), as in step 1 of reaction sequence 1.
(8) dUDP <=> dUTP. Reaction R02331 (C5746_14055), as in step 2 of reaction sequence 1.

[Reaction sequence 4]
(1) L-Glutamine => Carbamoyl phosphate. 2 ATP + L-Glutamine + HCO3- + H2O <=> 2 ADP + Orthophosphate + L-Glutamate + Carbamoyl phosphate (R00575, EC 6.3.5.5). Catalysed by carbamoyl-phosphate synthase large subunit: C5746_02650, carB (C5746_07850); carbamoyl-phosphate synthase small subunit: C5746_07855.
(2) Carbamoyl phosphate => N-Carbamoyl-L-aspartate. Carbamoyl phosphate + L-Aspartate <=> Orthophosphate + N-Carbamoyl-L-aspartate (R01397, EC 2.1.3.2). Catalysed by aspartate carbamoyltransferase catalytic subunit: C5746_07870.
(3) N-Carbamoyl-L-aspartate <=> (S)-Dihydroorotate. (S)-Dihydroorotate + H2O <=> N-Carbamoyl-L-aspartate (R01993, EC 3.5.2.3). Catalysed by dihydroorotase: C5746_07865.
(4) (S)-Dihydroorotate <=> Orotate. (S)-Dihydroorotate + Quinone <=> Orotate + Hydroquinone (R01868, EC 1.3.5.2). Catalysed by dihydroorotate dehydrogenase: C5746_07845.
(5) Orotate + 5-Phospho-alpha-D-ribose 1-diphosphate <=> Orotidine 5'-phosphate. Orotidine 5'-phosphate + Diphosphate <=> Orotate + 5-Phospho-alpha-D-ribose 1-diphosphate (R01870, EC 2.4.2.10). Catalysed by orotate phosphoribosyltransferase: C5746_19610.
(6) Orotidine 5'-phosphate => UMP. Orotidine 5'-phosphate <=> UMP + CO2 (R00965, EC 4.1.1.23). Catalysed by orotidine-5'-phosphate decarboxylase: pyrF (C5746_07840).

[Reaction sequence 5 (genes listed for only part of it)]
(1) Uracil <=> 5,6-Dihydrouracil. Reaction R00978 or R00977.
(2) 5,6-Dihydrouracil <=> 3-Ureidopropionate. 5,6-Dihydrouracil + H2O <=> 3-Ureidopropionate (R02269, EC 3.5.2.2). Catalysed by dihydropyrimidinase: hydA (C5746_34020).
(3) 3-Ureidopropionate => beta-Alanine. 3-Ureidopropionate + H2O <=> beta-Alanine + CO2 + Ammonia (R00905, EC 3.5.1.6). Catalysed by beta-ureidopropionase: C5746_33990; beta-ureidopropionase / N-carbamoyl-L-amino-acid hydrolase: C5746_16760.
(4) New starting compound: Thymine <=> (R)-5,6-Dihydrothymine. Reaction R01415 or R11026.
(5) (R)-5,6-Dihydrothymine <=> (R)-3-Ureidoisobutyrate. (R)-5,6-Dihydrothymine + H2O <=> (R)-3-Ureidoisobutyrate (R03055, EC 3.5.2.2). Catalysed by dihydropyrimidinase: hydA.
(6) (R)-3-Ureidoisobutyrate => (R)-3-Amino-2-methylpropanoate. (R)-3-Ureidoisobutyrate + H2O <=> (R)-3-Amino-2-methylpropanoate + CO2 + Ammonia (R04666, EC 3.5.1.6). Catalysed by beta-ureidopropionase: C5746_33990; beta-ureidopropionase / N-carbamoyl-L-amino-acid hydrolase: C5746_16760.

[Further reactions]
  Uracil => UMP. UMP + Diphosphate <=> Uracil + 5-Phospho-alpha-D-ribose 1-diphosphate (R00966, EC 2.4.2.9). Catalysed by uracil phosphoribosyltransferase: C5746_21505; pyrimidine operon attenuation protein / uracil phosphoribosyltransferase: C5746_07875.
  UMP => Uridine. UMP + H2O <=> Uridine + Orthophosphate (R00963, EC 3.1.3.5). Catalysed by 5'-nucleotidase: C5746_09030; 5'-nucleotidase: C5746_15355.
  Uridine => UMP. ATP + Uridine <=> ADP + UMP (R00964, EC 2.7.1.48). Catalysed by uridine kinase: C5746_25830.
  Uracil <=> Pseudouridine 5'-phosphate. Uracil + D-Ribose 5-phosphate <=> Pseudouridine 5'-phosphate + H2O (R01055, EC 4.2.1.70). Catalysed by pseudouridylate synthase: C5746_10725.
  Uridine => UMP. UTP + Uridine <=> UDP + UMP (R00967). Catalysed by uridine kinase: C5746_25830.
  Uridine => UMP. GTP + Uridine <=> GDP + UMP (R00968, EC 2.7.1.48). Catalysed by uridine kinase: C5746_25830.
  Uridine => UMP. ITP + Uridine <=> IDP + UMP (R00970). Catalysed by uridine kinase: C5746_25830.
  Uridine => Uracil. Uridine + H2O <=> Uracil + D-Ribose (R01080, EC 3.2.2.3). Catalysed by inosine/uridine nucleosidase: rihB (C5746_34880).
  Uridine => UMP. dGTP + Uridine <=> dGDP + UMP (R01880). Catalysed by uridine kinase: C5746_25830.
  Uridine => UMP. dTTP + Uridine <=> dTDP + UMP (R02097). Catalysed by uridine kinase: C5746_25830.
  Uridine => UMP. dCTP + Uridine <=> dCDP + UMP (R02327). Catalysed by uridine kinase: C5746_25830.
  Uridine => UMP. dUTP + Uridine <=> dUDP + UMP (R02332). Catalysed by uridine kinase: C5746_25830.
  dUMP => dUDP. ATP + dUMP <=> ADP + dUDP (R02098, EC 2.7.4.9). Catalysed by dTMP kinase: tmk.
  dUMP => Deoxyuridine. dUMP + H2O <=> Deoxyuridine + Orthophosphate (R02102, EC 3.1.3.5). Catalysed by 5'-nucleotidase: C5746_09030; 5'-nucleotidase: C5746_15355.
  Deoxyuridine => dUMP. ATP + Deoxyuridine <=> ADP + dUMP (R02099, EC 2.7.1.21). Catalysed by thymidine kinase: C5746_31010.
  Deoxyuridine <=> Uracil. Deoxyuridine + Orthophosphate <=> Uracil + 2-Deoxy-D-ribose 1-phosphate (R02484, EC 2.4.2.4). Catalysed by thymidine phosphorylase: C5746_25735.
  dTMP => Thymidine. dTMP + H2O <=> Thymidine + Orthophosphate (R01569, EC 3.1.3.5). Catalysed by 5'-nucleotidase: C5746_09030; 5'-nucleotidase: C5746_15355.
  Thymidine => dTMP. ATP + Thymidine <=> ADP + dTMP (R01567, EC 2.7.1.21). Catalysed by thymidine kinase: C5746_31010.
  Thymidine <=> Thymine + 2-Deoxy-D-ribose 1-phosphate. Thymidine + Orthophosphate <=> Thymine + 2-Deoxy-D-ribose 1-phosphate (R01570, EC 2.4.2.4). Catalysed by thymidine phosphorylase: C5746_25735.
  Cytosine => Uracil. Cytosine + H2O <=> Uracil + Ammonia (R00974, EC 3.5.4.1). Catalysed by cytosine/creatinine deaminase: C5746_24545; cytosine/creatinine deaminase: C5746_18205.
  Cytidine => CMP. ATP + Cytidine <=> ADP + CMP (R00513, EC 2.7.1.48). Catalysed by uridine kinase: C5746_25830.
  CMP => Cytidine. CMP + H2O <=> Cytidine + Orthophosphate (R00511, EC 3.1.3.5). Catalysed by 5'-nucleotidase: C5746_09030; 5'-nucleotidase: C5746_15355.
  Cytidine => CMP. UTP + Cytidine <=> UDP + CMP (R00516). Catalysed by uridine kinase: C5746_25830.
  CMP <=> CDP. ATP + CMP <=> ADP + CDP (R00512, EC 2.7.4.25). Catalysed by CMP/dCMP kinase: C5746_09585.
  dCMP => Deoxycytidine. dCMP + H2O <=> Deoxycytidine + Orthophosphate (R01664, EC 3.1.3.5). Catalysed by 5'-nucleotidase: C5746_09030; 5'-nucleotidase: C5746_15355.
  dCMP <=> dCDP. ATP + dCMP <=> ADP + dCDP (R01665, EC 2.7.4.25). Catalysed by CMP/dCMP kinase: C5746_09585.
  2'-Deoxy-5-hydroxymethylcytidine-5'-diphosphate => 2'-Deoxy-5-hydroxymethylcytidine-5'-triphosphate. 2'-Deoxy-5-hydroxymethylcytidine-5'-diphosphate + ATP <=> 2'-Deoxy-5-hydroxymethylcytidine-5'-triphosphate + ADP (R00139, EC 2.7.4.6). Catalysed by nucleoside-diphosphate kinase: C5746_14055.
  Deoxycytidine => Deoxyuridine. Deoxycytidine + H2O <=> Deoxyuridine + Ammonia (R02485, EC 3.5.4.5). Catalysed by cytidine deaminase: C5746_25730.
  dCTP => dUTP. dCTP + H2O <=> dUTP + Ammonia (R02325, EC 3.5.4.13). Catalysed by dCTP deaminase: C5746_19730.
  Cytidine => CMP. GTP + Cytidine <=> GDP + CMP (R00517, EC 2.7.1.48). Catalysed by uridine kinase: C5746_25830.
  Cytidine => CMP. dATP + Cytidine <=> dADP + CMP (R01548). Catalysed by uridine kinase: C5746_25830.
  Cytidine => Uridine. Cytidine + H2O <=> Uridine + Ammonia (R01878, EC 3.5.4.5). Catalysed by cytidine deaminase: C5746_25730.
  Cytidine => CMP. dGTP + Cytidine <=> dGDP + CMP (R02091). Catalysed by uridine kinase: C5746_25830.
  Cytidine => CMP. dCTP + Cytidine <=> dCDP + CMP (R02371). Catalysed by uridine kinase: C5746_25830.
  Cytidine => CMP. dUTP + Cytidine <=> dUDP + CMP (R02372). Catalysed by uridine kinase: C5746_25830.
  5-Methylcytosine => Thymine. 5-Methylcytosine + H2O <=> Thymine + Ammonia (R01411, EC 3.5.4.1). Catalysed by cytosine/creatinine deaminase: C5746_24545; cytosine/creatinine deaminase: C5746_18205.
  2',3'-Cyclic UMP => 3'-UMP. 2',3'-Cyclic UMP + H2O <=> 3'-UMP (R03538, EC 3.1.4.16). Catalysed by 2',3'-cyclic-nucleotide 2'-phosphodiesterase / 3'-nucleotidase: C5746_10950.
  3'-UMP => Uridine. 3'-UMP + H2O <=> Uridine + Orthophosphate (R01877, EC 3.1.3.6). Catalysed by 2',3'-cyclic-nucleotide 2'-phosphodiesterase / 3'-nucleotidase: C5746_10950.
  2',3'-Cyclic CMP => 3'-CMP. 2',3'-Cyclic CMP + H2O <=> 3'-CMP (R03929, EC 3.1.4.16). Catalysed by 2',3'-cyclic-nucleotide 2'-phosphodiesterase / 3'-nucleotidase: C5746_10950.
  3'-CMP => Cytidine. 3'-CMP + H2O <=> Cytidine + Orthophosphate (R02370, EC 3.1.3.6). Catalysed by 2',3'-cyclic-nucleotide 2'-phosphodiesterase / 3'-nucleotidase: C5746_10950.

Name of this pathway: Pyrimidine metabolism - Streptomyces atratus
KEGG pathway sata00240
Class: Metabolism > Nucleotide metabolism

[Modules complete in this genome]
  Pyrimidine ribonucleotide biosynthesis, UMP => UDP/UTP,CDP/CTP (M00052)
  Deoxyribonucleotide biosynthesis, ADP/GDP/CDP/UDP => dATP/dGTP/dCTP/dUTP (M00053)
  Pyrimidine deoxyribonucleotide biosynthesis, UDP => dTTP (M00938)
